Organism: Equus caballus. Proteins placed by automatic annotation (unreviewed entries).

Member: [heparan sulfate]-glucosamine N-sulfotransferase (EC 2.8.2.8). Genes: NDST1 (F6SHQ3)
  alpha-D-glucosaminyl-[heparan sulfate](n) + 3'-phosphoadenylyl sulfate = N-sulfo-alpha-D-glucosaminyl-[heparan sulfate](n) + adenosine 3',5'-bisphosphate + 2 H(+) [RHEA:21980]
Member: protein xylosyltransferase (EC 2.4.2.26). Genes: XYLT2 (F6PH92), XYLT1 (F7AZP8)
  L-seryl-[protein] + UDP-alpha-D-xylose = 3-O-(beta-D-xylosyl)-L-seryl-[protein] + UDP + H(+) [RHEA:50192]
Other members. Genes: NDST4 (F6TQE5), NDST3 (F6U2J9), NDST2 (F7AV98)

Pathway: heparan sulfate biosynthesis (glycan metabolism) in Equus caballus.
